Organism: Oryza alta
Source: MapMan bin assignment (PLAZA 5.0)

Genes assigned to this bin (7):
GWHGAZTO007615, GWHGAZTO034743, GWHGAZTO046495, GWHGAZTO058834, GWHGAZTO059996, GWHGAZTO083642, GWHGAZTO088325

MapMan bin: Carbohydrate metabolism > sucrose metabolism > biosynthesis > cytosolic fructose-bisphosphate aldolase
Identifier: 3.1.2.2
Parent bin: Carbohydrate metabolism > sucrose metabolism > biosynthesis
